phaeogem Pleurocladia lacustris: chondroitin biosynthesis
Organism: Pleurocladia lacustris
3 reactions and 3 genes.

- a 3-O-[β-D-GlcA-(1→3)-β-D-Gal-(1→3)-β-D-Gal-(1→4)-β-D-Xyl]-[core protein] + UDP-N-acetyl-α-D-galactosamine → a 3-O-[β-D-GalNAc-(1→4)-β-D-GlcA-(1→3)-β-D-Gal-(1→3)-β-D-Gal-(1→4)-β-D-Xyl]-L-seryl-[protein] + H+ + UDP in the cytosol. glucuronylgalactosylproteoglycan 4-beta-N-acetylgalactosaminyltransferase, encoded by (P_lacustris_contig132_2282_1) or (P_lacustris_contig316_8776_1).
- UDP-α-D-glucuronate + a 3-O-[β-D-GalNAc-(1→4)-β-D-GlcA-(1→3)-β-D-Gal-(1→3)-β-D-Gal-(1→4)-β-D-Xyl]-L-seryl-[protein] → a 3-O-[β-D-GlcA-(1→3)-β-D-GalNAc-(1→4)-β-D-GlcA-(1→3)-β-D-Gal-(1→3)-β-D-Gal-(1→4)-β-D-Xyl]-L-seryl-[protein] + UDP + H+ in the cytosol. RXN-16324, encoded by P_lacustris_contig1070_630_1.
- UDP-N-acetyl-α-D-galactosamine + a 3-O-[β-D-GlcA-(1→3)-β-D-GalNAc-(1→4)-β-D-GlcA-(1→3)-β-D-Gal-(1→3)-β-D-Gal-(1→4)-β-D-Xyl]-L-seryl-[protein] → a 3-O-[β-D-GalNAc-(1→4)-β-D-GlcA-(1→3)-β-D-GalNAc-(1→4)-β-D-GlcA-(1→3)-β-D-Gal-(1→3)-β-D-Gal-(1→4)-β-D-Xyl]-L-seryl-[protein] + H+ + UDP in the cytosol. RXN-16325, encoded by P_lacustris_contig1070_630_1.

Genes: P_lacustris_contig132_2282_1, P_lacustris_contig316_8776_1, P_lacustris_contig1070_630_1